(R)-pantothenate biosynthesis in Lacimicrobium alkaliphilum

Class: Cofactor biosynthesis. Proteins placed by automatic annotation (unreviewed entries).

Sub-pathway: (R)-pantoate from 3-methyl-2-oxobutanoate
Step 1 of 2: 3-methyl-2-oxobutanoate hydroxymethyltransferase (EC 2.1.2.11). Genes: panB (AT746_02310, A0A0U3B162)
  (6R)-5,10-methylene-5,6,7,8-tetrahydrofolate + 3-methyl-2-oxobutanoate + H2O = 2-dehydropantoate + (6S)-5,6,7,8-tetrahydrofolate [RHEA:11824]
Step 2 of 2: 2-dehydropantoate 2-reductase (EC 1.1.1.169). Genes: AT746_10585 (A0A0U2PGT7), AT746_13715 (A0A0U3B1S6)
  (R)-pantoate + NADP(+) = 2-dehydropantoate + NADPH + H(+) [RHEA:16233]

Sub-pathway: (R)-pantothenate from (R)-pantoate and beta-alanine
Step 1 of 1: pantoate--beta-alanine ligase (AMP-forming) (EC 6.3.2.1). Genes: panC (AT746_02315, A0A0U2RJ27)
  (R)-pantoate + beta-alanine + ATP = (R)-pantothenate + AMP + diphosphate + H(+) [RHEA:10912]
